Glycerol degradation via glycerol kinase pathway in Niallia nealsonii

Class: Polyol metabolism. Proteins placed by automatic annotation (unreviewed entries).

Sub-pathway: sn-glycerol 3-phosphate from glycerol
Step 1 of 1: glycerol kinase (EC 2.7.1.30). Genes: glpK (CWS01_12330, A0A2N0Z1K5)
  glycerol + ATP = sn-glycerol 3-phosphate + ADP + H(+) [RHEA:21644]

Sub-pathway: glycerone phosphate from sn-glycerol 3-phosphate (anaerobic route)
Step 1 of 1: glycerol-3-phosphate dehydrogenase (EC 1.1.5.3). Genes: CWS01_12325 (A0A2N0Z1K7)
  a quinone + sn-glycerol 3-phosphate = dihydroxyacetone phosphate + a quinol [RHEA:18977]
